Proteasome - Thermococcus peptonophilus
KEGG pathway tpep03050
Organism: Thermococcus peptonophilus (Prokaryotes > Archaea > Methanobacteriota > Thermococcus)
The steps and any description are KEGG's general ones. This genome's genes are matched to them by orthology.
Only part of this genome's gene assignments is listed here.
Class: Genetic Information Processing > Folding, sorting and degradation

[Genes]
  A0127_07020: proteasome subunit alpha [K03432; EC 3.4.25.1]
  A0127_04325: proteasome subunit beta [K03433; EC 3.4.25.1]
  A0127_07975: proteasome subunit beta [K03433; EC 3.4.25.1]
